One subsystem of AGORA2 Klebsiella aerogenes CAV1320, a genome-scale metabolic model of Klebsiella aerogenes CAV1320, version 2.01: 5 reactions and 9 genes.
Reactions are grouped by the subsystem they have in other AGORA2 strains.

1. 2,3-dihydroxybenzoate adenylate synthase, EC 2.7.7.58
   2,3-Dihydroxybenzoate + ATP + H+ => (2,3-Dihydroxybenzoyl)adenylate + Diphosphate  (cytoplasm)
   Genes: Klebsiella_aerogenes_CAV1320__.RAST.CDS.1848

2. Malonate decarboxylase, EC 4.1.1.89
   Malonate + H+ => Acetate + CO2  (cytoplasm)
   Genes: Klebsiella_aerogenes_CAV1320__.RAST.CDS.904 and Klebsiella_aerogenes_CAV1320__.RAST.CDS.906 and unknown gene and Klebsiella_aerogenes_CAV1320__.RAST.CDS.907 and unknown gene and Klebsiella_aerogenes_CAV1320__.RAST.CDS.908 and unknown gene

3. NADPH protein-disulfide oxidoreductase
   NADP+ + Protein dithiol <=> H+ + NADPH + Protein disulfide  (cytoplasm)
   Genes: Klebsiella_aerogenes_CAV1320__.RAST.CDS.2795

4. Tricarballylate oxidase
   Ubiquinone-8 + Tricarballylate => cis-Aconitate + Ubiquinol-8  (cytoplasm)
   Genes: Klebsiella_aerogenes_CAV1320__.RAST.CDS.1776 and Klebsiella_aerogenes_CAV1320__.RAST.CDS.1777

5. Peptide-methionine thioredoxin-disulfide S-oxidoreductase
   H2O + Peptide-L-methionine + Oxidized thioredoxin <=> Peptide-L-methionine (R)-S-oxide + Reduced thioredoxin  (cytoplasm)
   Genes: Klebsiella_aerogenes_CAV1320__.RAST.CDS.253

Subsystem: Others